Legionella cardiaca H63
=======================

Carbohydrate-active enzymes of this genome, by CAZy family (locus or protein name [GenBank protein]).
Taxonomy ID: 1071983
Lineage: cellular organisms; Bacteria; Pseudomonadati; Pseudomonadota; Gammaproteobacteria; Legionellales; Legionellaceae; Legionella
Glycoside Hydrolases (GH) in 21 proteins; GlycosylTransferases (GT) in 27 proteins; Carbohydrate Esterases (CE) in 3 proteins; Auxiliary Activitys (AA) in 1 proteins; Carbohydrate-Binding Modules (CBM) in 4 proteins

GH3
  PXX05_13515 [WED44703.1]
  PXX05_03890 [WED43934.1]
GH5
  PXX05_07575 [WED41796.1]
  PXX05_07660 [WED41813.1]
GH15
  PXX05_06540 [WED44437.1]
GH18
  PXX05_01700 [WED43512.1]
  PXX05_11060 [WED42451.1]
  PXX05_11065 [WED42452.1]
  PXX05_00420 [WED43275.1]
GH23
  PXX05_08365 [WED41949.1]
GH23+CBM50+CBM50+CBM50
  PXX05_04590 [WED44070.1]
GH73
  PXX05_04140 (FlgJ) [WED43983.1]
GH81
  PXX05_07765 [WED41833.1]
GH102
  PXX05_06695 [WED44467.1]
  PXX05_05125 [WED44172.1]
GH103
  PXX05_13185 [WED42838.1]
  PXX05_09105 (MltB) [WED42091.1]
GHnc
  PXX05_12600 [WED42726.1]
  PXX05_04790 [WED44107.1]
  PXX05_08400 [WED41955.1]
  PXX05_05960 [WED44330.1]
GT2
  PXX05_01745 [WED43521.1]
  PXX05_08110 [WED41898.1]
  PXX05_13090 [WED42819.1]
  PXX05_12765 [WED42758.1]
  PXX05_00805 (fragment) [WED43345.1]
  PXX05_14420 [WED43073.1]
  PXX05_08015 [WED41879.1]
  PXX05_07790 [WED41838.1]
  PXX05_08105 [WED41897.1]
  PXX05_03310 [WED43822.1]
GT2+GT2
  PXX05_13140 [WED42829.1]
  PXX05_13500 [WED42899.1]
GT4
  PXX05_13080 [WED42817.1]
  PXX05_09390 [WED42141.1]
  PXX05_08035 [WED41883.1]
GT9
  PXX05_11095 [WED42458.1]
GT19
  PXX05_05230 (LpxB) [WED44192.1]
GT28
  PXX05_07840 [WED41848.1]
GT30
  PXX05_09775 (WaaA) [WED42216.1]
GT51
  PXX05_03355 [WED43831.1]
  PXX05_05905 (PbpC) [WED44319.1]
GT83
  PXX05_10360 [WED42327.1]
  PXX05_03320 [WED43824.1]
GT88
  PXX05_08555 (fragment) [WED41985.1]
  PXX05_08305 (fragment) [WED41937.1]
GT119
  PXX05_05245 (RodA) [WED44195.1]
  PXX05_00180 (FtsW) [WED43228.1]
CE4
  PXX05_11035 [WED42446.1]
CE11
  PXX05_00215 (LpxC) [WED43235.1]
CEnc
  PXX05_02435 [WED43654.1]
AA10+CBM73
  PXX05_05940 [WED44326.1]
CBM50
  PXX05_11115 [WED42462.1]
  PXX05_04510 [WED44055.1]